# Lipid metabolism > phytosterol biosynthesis > phytosterol C4-demethylation complex > methylsterol monooxygenase component SMO2

Organism: Schrenkiella parvula
Source: MapMan bin assignment (PLAZA 5.0)

Genes assigned to this bin (2):
- Sp1g06160
- Sp4g12120

Identifier: 5.5.2.2
Parent bin: Lipid metabolism > phytosterol biosynthesis > phytosterol C4-demethylation complex
